MapMan bin: Carbohydrate metabolism > mannose metabolism > phosphosugar phosphatase
Species: Cardamine hirsuta
Database: MapMan bin assignment (PLAZA 5.0)
Identifier: 3.6.4
Parent bin: Carbohydrate metabolism > mannose metabolism

Genes assigned to this bin (1):
- CARHR133430
